folate transformations I in Saccharina japonica
Subsystem of sjapgem S.japonica carotenoid curated, a genome-scale metabolic model of Saccharina japonica. It holds 9 reactions and 16 genes.

1. 5-formyltetrahydrofolate cyclo-ligase
   an (6S)-N5-formyl-tetrahydrofolate + ATP => ADP + phosphate + a 5,10-methenyltetrahydrofolate  (cytosol)
   Genes: (SJ19600) or (SJ02064)

2. methenyltetrahydrofolate cyclohydrolase
   a 5,10-methenyltetrahydrofolate + H2O <=> an N10-formyl-tetrahydrofolate + H+  (cytosol)
   Genes: (SJ11954) or (SJ17385) or (SJ10799) or (SJ12991)

3. formate:tetrahydropteroylpolyglutamate ligase
   a tetrahydrofolate + ATP + formate <=> ADP + phosphate + an N10-formyl-tetrahydrofolate  (cytosol)
   Genes: (SJ07523) or (SJ12991)

4. formyltetrahydrofolate deformylase
   an N10-formyl-tetrahydrofolate + H2O => a tetrahydrofolate + formate + H+  (cytosol)
   Genes: SJ15379

5. 5,10-methylenetetrahydrofolate:glycine hydroxymethyltransferase
   a tetrahydrofolate + L-serine <=> glycine + a 5,10-methylene-tetrahydrofolate + H2O  (cytosol)
   Genes: (SJ15530) or (SJ03668)

6. 5,10-methylenetetrahydrofolate:NAD+ oxidoreductase
   a 5,10-methylene-tetrahydrofolate + NAD+ => a 5,10-methenyltetrahydrofolate + NADH  (cytosol)
   Genes: SJ02922

7. methylenetetrahydrofolate dehydrogenase (NADP+)
   a 5,10-methylene-tetrahydrofolate + NADP+ <=> a 5,10-methenyltetrahydrofolate + NADPH  (cytosol)
   Genes: (SJ11954) or (SJ02922) or (SJ17385) or (SJ02262) or (SJ12991) or (SJ10799)

8. 5,10-methylenetetrahydrofolate reductase
   a 5,10-methylene-tetrahydrofolate + NADH + H+ => a 5-methyltetrahydrofolate + NAD+  (cytosol)
   Genes: (SJ00407) or (SJ09591) or (SJ19532)

9. methionine synthase
   L-homocysteine + a 5-methyltetrahydrofolate => L-methionine + a tetrahydrofolate  (cytosol)
   Genes: SJ03226

Genes: SJ02922, SJ00407, SJ09591, SJ19532, SJ19600, SJ02064, SJ07523, SJ12991, SJ15379, SJ15530, SJ03668, SJ03226, SJ11954, SJ17385, SJ10799, SJ02262